L-valine biosynthesis in Sandarakinorhabdus cyanobacteriorum

Class: Amino-acid biosynthesis. Proteins placed by automatic annotation (unreviewed entries).

Sub-pathway: L-valine from pyruvate
Step 1 of 4: acetolactate synthase (EC 2.2.1.6). Genes: CHU93_04380 (A0A255YPX3), CHU93_04375 (A0A255YRN7)
  2 pyruvate + H(+) = (2S)-2-acetolactate + CO2 [RHEA:25249]
Step 2 of 4: ketol-acid reductoisomerase (NADP(+)) (EC 1.1.1.86); ketol-acid reductoisomerase [NAD(P)(+)] (EC 1.1.1.383). Genes: ilvC (CHU93_04370, A0A255YRE2)
  (2R)-2,3-dihydroxy-3-methylbutanoate + NADP(+) = (2S)-2-acetolactate + NADPH + H(+) [RHEA:22068]
  (2R,3R)-2,3-dihydroxy-3-methylpentanoate + NADP(+) = (S)-2-ethyl-2-hydroxy-3-oxobutanoate + NADPH + H(+) [RHEA:13493]
Step 3 of 4: dihydroxy-acid dehydratase (EC 4.2.1.9). Genes: ilvD (CHU93_08295, A0A255YHZ5)
  (2R)-2,3-dihydroxy-3-methylbutanoate = 3-methyl-2-oxobutanoate + H2O [RHEA:24809]
  (2R,3R)-2,3-dihydroxy-3-methylpentanoate = (S)-3-methyl-2-oxopentanoate + H2O [RHEA:27694]
Step 4 of 4: branched-chain-amino-acid transaminase (EC 2.6.1.42). Genes: ilvE (CHU93_14640, A0A255Y758)
  L-valine + 2-oxoglutarate = 3-methyl-2-oxobutanoate + L-glutamate [RHEA:24813]
  L-leucine + 2-oxoglutarate = 4-methyl-2-oxopentanoate + L-glutamate [RHEA:18321]
  L-isoleucine + 2-oxoglutarate = (S)-3-methyl-2-oxopentanoate + L-glutamate [RHEA:24801]
